# Ribosome - Gluconobacter sphaericus
KEGG pathway gsp03010
Organism: Gluconobacter sphaericus (Prokaryotes > Bacteria > Alphaproteobacteria > Gluconobacter)
Projected from a reference pathway through KEGG orthologs, so not all of it need apply to this organism.
Class: Genetic Information Processing > Translation

## Genes
rpsA (IGS75_03630): 30S ribosomal protein S1 [K02945]
rpsB (IGS75_00395): 30S ribosomal protein S2 [K02967]
rpsC (IGS75_02365): 30S ribosomal protein S3 [K02982]
rpsD (IGS75_10285): 30S ribosomal protein S4 [K02986]
rpsE (IGS75_02310): 30S ribosomal protein S5 [K02988]
rpsF (IGS75_02050): 30S ribosomal protein S6 [K02990]
rpsG (IGS75_02410): 30S ribosomal protein S7 [K02992]
rpsH (IGS75_02325): 30S ribosomal protein S8 [K02994]
rpsI (IGS75_02745): 30S ribosomal protein S9 [K02996]
rpsJ (IGS75_02400): 30S ribosomal protein S10 [K02946]
rpsK (IGS75_02280): 30S ribosomal protein S11 [K02948]
IGS75_02415: 30S ribosomal protein S12 [K02950]
rpsM (IGS75_02285): 30S ribosomal protein S13 [K02952]
rpsN (IGS75_02330): 30S ribosomal protein S14 [K02954]
rpsO (IGS75_09355): 30S ribosomal protein S15 [K02956]
rpsP (IGS75_01175): 30S ribosomal protein S16 [K02959]
rpsQ (IGS75_02350): 30S ribosomal protein S17 [K02961]
IGS75_02045: 30S ribosomal protein S18 [K02963]
rpsS (IGS75_02375): 30S ribosomal protein S19 [K02965]
rpsT (IGS75_13430): 30S ribosomal protein S20 [K02968]
IGS75_00630: 30S ribosomal protein S21 [K02970]
rplA (IGS75_02440): 50S ribosomal protein L1 [K02863]
rplB (IGS75_02380): 50S ribosomal protein L2 [K02886]
rplC (IGS75_02395): 50S ribosomal protein L3 [K02906]
rplD (IGS75_02390): 50S ribosomal protein L4 [K02926]
rplE (IGS75_02335): 50S ribosomal protein L5 [K02931]
rplF (IGS75_02320): 50S ribosomal protein L6 [K02933]
rplL (IGS75_02430): 50S ribosomal protein L7/L12 [K02935]
rplI (IGS75_02040): 50S ribosomal protein L9 [K02939]
rplJ (IGS75_02435): 50S ribosomal protein L10 [K02864]
rplK (IGS75_02445): 50S ribosomal protein L11 [K02867]
rplM (IGS75_02750): 50S ribosomal protein L13 [K02871]
rplN (IGS75_02345): 50S ribosomal protein L14 [K02874]
IGS75_02300: 50S ribosomal protein L15 [K02876]
rplP (IGS75_02360): 50S ribosomal protein L16 [K02878]
rplQ (IGS75_02270): 50S ribosomal protein L17 [K02879]
rplR (IGS75_02315): 50S ribosomal protein L18 [K02881]
rplS (IGS75_01160): 50S ribosomal protein L19 [K02884]
rplT (IGS75_01825): 50S ribosomal protein L20 [K02887]
rplU (IGS75_00885): 50S ribosomal protein L21 [K02888]
rplV (IGS75_02370): 50S ribosomal protein L22 [K02890]
IGS75_02385: 50S ribosomal protein L23 [K02892]
rplX (IGS75_02340): 50S ribosomal protein L24 [K02895]
IGS75_06390: 50S ribosomal protein L25/general stress protein Ctc [K02897]
rpmA (IGS75_00890): 50S ribosomal protein L27 [K02899]
rpmB (IGS75_00545): 50S ribosomal protein L28 [K02902]
rpmC (IGS75_02355): 50S ribosomal protein L29 [K02904]
rpmD (IGS75_02305): 50S ribosomal protein L30 [K02907]
rpmE (IGS75_13240): 50S ribosomal protein L31 [K02909]
rpmF (IGS75_00595): 50S ribosomal protein L32 [K02911]
rpmG (IGS75_12855): 50S ribosomal protein L33 [K02913]
rpmH (IGS75_10520): 50S ribosomal protein L34 [K02914]
rpmI (IGS75_01830): 50S ribosomal protein L35 [K02916]
ykgO (IGS75_04290): type B 50S ribosomal protein L36 [K02919]
IGS75_01635: 16S ribosomal RNA [K01977]
IGS75_01620: 23S ribosomal RNA [K01980]
